Organism: Campylobacter showae RM3277. Proteins placed by automatic annotation (unreviewed entries).

Member: UDP-N-acetylglucosamine diphosphorylase (EC 2.7.7.23); glucosamine-1-phosphate N-acetyltransferase (EC 2.3.1.157). Genes: glmU (CAMSH0001_0481, C6RFH6)
  N-acetyl-alpha-D-glucosamine 1-phosphate + UTP + H(+) = UDP-N-acetyl-alpha-D-glucosamine + diphosphate [RHEA:13509]
  alpha-D-glucosamine 1-phosphate + acetyl-CoA = N-acetyl-alpha-D-glucosamine 1-phosphate + CoA + H(+) [RHEA:13725]
Member: UDP-3-O-(3-hydroxymyristoyl)glucosamine N-acyltransferase (EC 2.3.1.191). Genes: lpxD (CAMSH0001_0338, C6RF33)
  a UDP-3-O-[(3R)-3-hydroxyacyl]-alpha-D-glucosamine + a (3R)-hydroxyacyl-[ACP] = a UDP-2-N,3-O-bis[(3R)-3-hydroxyacyl]-alpha-D-glucosamine + holo-[ACP] + H(+) [RHEA:53836]

Pathway: LPS lipid A biosynthesis (bacterial outer membrane biogenesis) in Campylobacter showae RM3277.
